DTDP-L-rhamnose biosynthesis in Dictyobacter kobayashii

Class: Carbohydrate biosynthesis. Proteins placed by automatic annotation (unreviewed entries).

Other members. Genes: KDK_04990 (A0A402AC83)
